Methionine biosynthesis in Oleidesulfovibrio alaskensis G20

Genome GCF_000012665.1 (Thermodesulfobacteriota); 5 of 10 orthologous groups present.

- ThrA, Homoserine dehydrogenase (COG0460; EC 1.1.1.3): DDE_RS12585 (WP_011368552.1, 429 aa)
- MetE, Methionine synthase II (cobalamin-independent) (COG0620; EC 2.1.1.14): DDE_RS10715 (WP_011368205.1, 758 aa)
- MetH1, Methionine synthase I (cobalamin-dependent), methyltransferase domain (COG0646; EC 2.1.1.13): DDE_RS09735 (WP_011368015.1, 810 aa)
- MetH2, Methionine synthase I, cobalamin-binding domain (COG1410; EC 2.1.1.13): DDE_RS09735 (WP_011368015.1, 810 aa)
- MetK, S-adenosylmethionine synthetase (COG0192; EC 2.5.1.6): DDE_RS06760 (WP_011367461.1, 391 aa)
Not found in this genome: MetA (COG1897), MetC (COG0626), MET2 (COG2021), MET17 (COG2873), MetK2 (COG1812)
